Organism: Sitta europaea. Proteins placed by automatic annotation (unreviewed entries).

Member. Genes: Inpp4b (SITEUR_R02656, A0A7L1V6N9)
  1D-myo-inositol 3,4-bisphosphate + H2O = 1D-myo-inositol 3-phosphate + phosphate [RHEA:43388]
Member. Genes: Inpp4a (SITEUR_R03249, A0A7L1V730)
  1D-myo-inositol 1,3,4-trisphosphate + H2O = 1D-myo-inositol 1,3-bisphosphate + phosphate [RHEA:43392]
  1D-myo-inositol 3,4-bisphosphate + H2O = 1D-myo-inositol 3-phosphate + phosphate [RHEA:43388]

Pathway: phosphatidylinositol signaling pathway (signal transduction) in Sitta europaea.
